Tryptophan metabolism in Vibrio rumoiensis
Subsystem of 76258.3 (emmamglass/ProbioticsAndWomensHealth), a genome-scale metabolic model of Vibrio rumoiensis. It holds 8 reactions and 13 genes.
The model file names no subsystems; reactions are grouped by the subsystem or pathway that their identifiers have in BiGG, VMH, KEGG or MetaCyc, so a group may be only a fragment of its pathway.
The model names genes by KEGG entries, such as pat:Patl_0189. These are probably homologs, not this organism's own genes.

- 3-Indoleacetonitrile + 2 H2O <=> Indoleacetate + NH3 in the cytosol. 3-Indoleacetonitrile aminohydrolase (EC 3.5.5.1), encoded by pat:Patl_0189.
- Indoleacetaldehyde + H2O + NAD <=> NADH + 2 H+ + Indoleacetate in the cytosol. Indole-3-acetaldehyde:NAD+ oxidoreductase (EC 1.2.1.3), encoded by sld:T261_0279 or bxe:Bxe_A0172.
- Indole-3-acetamide + H2O => NH3 + Indoleacetate in the cytosol. Indole Acetamide Hydrolase (EC 3.5.1.4), encoded by rge:RGE_07010 or vei:Veis_0353 or lagg:B0E33_10030.
- o-Aminomuconate + H2O => 4-Oxalocrotonate + NH3 in the cytosol. 2-Aminomuconate Aminohydrolase (EC 3.5.99.5), encoded by tcn:H9L16_12750 or foh:FORMA_06680 or sufl:FIL70_14010.
- 2-Oxoadipate + NAD + CoA <=> Glutaryl-CoA + NADH + CO2 in the cytosol. 2-Oxoadipate Dehydrogenase Complex (EC 1.2.4.2, 1.8.1.4, 2.3.1.61), encoded by vag:N646_2999.
- 2 3-Hydroxyanthranilate + 4 O2 => 2 O2- + Cinnavalininate + 2 H2O2 + 2 H+ in the cytosol. Hydorogen-peroxide:hydrogen-peroxide oxidoreductase (EC 1.11.1.21, 1.11.1.6), encoded by gsn:YC6258_04616 or otk:C6570_02140.
- 5-Hydroxyindoleacetaldehyde + H2O + NAD <=> 5-Hydroxyindoleacetate + NADH + 2 H+ in the cytosol. 5-Hydroxyindoleacetaldehyde:NAD+ oxidoreductase (EC 1.2.1.3), encoded by sld:T261_0279 or bxe:Bxe_A0172.
- O2 + 3-Hydroxyanthranilate => 2-Amino-3-carboxymuconate semialdehyde in the cytosol. 3-Hydroxyanthranilate:oxygen 3,4-oxidoreductase (decyclizing) (EC 1.13.11.6), encoded by xba:C7S18_00560.